Methylglyoxal degradation in Talaromyces pinophilus

Class: Secondary metabolite metabolism. Proteins placed by automatic annotation (unreviewed entries).

Sub-pathway: (R)-lactate from methylglyoxal
Step 1 of 2: lactoylglutathione lyase (EC 4.4.1.5). Genes: TCE0_015r01754 (A0A6V8GZ27)
  (R)-S-lactoylglutathione = methylglyoxal + glutathione [RHEA:19069]
Step 2 of 2: hydroxyacylglutathione hydrolase (EC 3.1.2.6). Genes: TCE0_015f02229 (A0A6V8H175)
  an S-(2-hydroxyacyl)glutathione + H2O = a 2-hydroxy carboxylate + glutathione + H(+) [RHEA:21864]
